A KEGG organism pathway
Organism: Nelumbo nucifera (sacred lotus) (Eukaryotes > Plants > Eudicots > Lotus family)
Projected from a reference pathway through KEGG orthologs, so not all of it need apply to this organism.

## Reactions
* Vindoline + Catharanthine <=> 3',4'-Anhydrovinblastine (R05858). Catalysed by peroxidase PRX1: 104599952, 104599953, 104605488.
* L-Tryptophan => Tryptamine. L-Tryptophan <=> Tryptamine + CO2 (R00685, EC 4.1.1.105, 4.1.1.28). Catalysed by aromatic-L-amino-acid/L-tryptophan decarboxylase: 104588789, AAS (104600990), 104607790, 104610815, 104612241.

The pathway described above: Indole alkaloid biosynthesis - Nelumbo nucifera (sacred lotus)
KEGG pathway nnu00901
Class: Metabolism > Biosynthesis of other secondary metabolites
